Organism: Tribonema minus. Proteins placed by automatic annotation (unreviewed entries).

Member: magnesium chelatase (EC 6.6.1.1). Genes: JKP88DRAFT_26637 (A0A836CJK3)
  protoporphyrin IX + Mg(2+) + ATP + H2O = Mg-protoporphyrin IX + ADP + phosphate + 3 H(+) [RHEA:13961]
Member: 3,8-divinyl protochlorophyllide a 8-vinyl-reductase (NADPH) (EC 1.3.1.75). Genes: JKP88DRAFT_232723 (A0A835ZBC9)
  protochlorophyllide a + NADP(+) = 3,8-divinyl protochlorophyllide a + NADPH + H(+) [RHEA:48884]
Other members. Genes: JKP88DRAFT_188417 (A0A835YRH1), JKP88DRAFT_5578 (A0A835ZD63), JKP88DRAFT_334930 (A0A836C919)

Pathway: chlorophyll biosynthesis (porphyrin-containing compound metabolism) in Tribonema minus.
